Glycosylphosphatidylinositol-anchor biosynthesis in Exophiala aquamarina CBS 119918

Class: Glycolipid biosynthesis. Proteins placed by automatic annotation (unreviewed entries).

Other members. Genes: A1O9_11683 (A0A072NYF3), A1O9_11435 (A0A072NYU9), A1O9_11034 (A0A072NZU7), A1O9_08795 (A0A072P5Z3), A1O9_07870 (A0A072P895), A1O9_07092 (A0A072PAW9), A1O9_06662 (A0A072PFW8), A1O9_03740 (A0A072PGM3), A1O9_02080 (A0A072PK79), A1O9_02292 (A0A072PLJ5), A1O9_02681 (A0A072PML0), A1O9_05467 (A0A072PPV5), A1O9_00191 (A0A072PQ32), A1O9_01074 (A0A072PUQ6), A1O9_02106 (A0A072PY49), A1O9_01157 (A0A072Q5H2)
